EMBL GEMs Bacillus vireti DSM 15602: Valine, leucine, and isoleucine metabolism
Organism: Bacillus vireti DSM 15602
19 reactions and 18 genes.
The model file names no subsystems; reactions are grouped by the subsystem or pathway that their identifiers have in BiGG, VMH, KEGG or MetaCyc, so a group may be only a fragment of its pathway.

- H2O + (S)-3-Hydroxyisobutyryl-CoA -> CoA + H+ + 3-Hydroxy-2-methylpropanoate in the cytosol. 3-hydroxyisobutyryl-CoA hydrolase (EC 3.1.2.4), encoded by WP_034724343.1.
- H+ + 2 Pyruvate -> (S)-2-Acetolactate + CO2 in the cytosol. Acetolactate synthase (EC 2.2.1.6), encoded by WP_024028153.1 or (WP_024026370.1 and WP_024026371.1).
- (R)-2,3-Dihydroxy-3-methylbutanoate + NADP+ <-> (S)-2-Acetolactate + H+ + NADPH in the cytosol. Ketol-acid reductoisomerase (2,3-dihydroxy-3-methylbutanoate) (EC 1.1.1.86), encoded by WP_024026369.1.
- O2 + 2 Isobutyryl-CoA -> 2 H2O + 2 2-Methylprop-2-enoyl-CoA in the cytosol. Acyl CoA dehydrogenase  isobutyryl CoA (EC 1.3.99.2), encoded by WP_024026340.1 or WP_024031013.1 or WP_024031172.1.
- (R)-2,3-Dihydroxy-3-methylbutanoate -> 3-Methyl-2-oxobutanoate + H2O in the cytosol. Dihydroxy-acid dehydratase (2,3-dihydroxy-3-methylbutanoate) (EC 4.2.1.9), encoded by WP_024026372.1 or WP_024029201.1.
- 3-Methyl-2-oxobutanoate + Acetyl-CoA + H2O -> 3-Carboxy-3-hydroxy-4-methylpentanoate + CoA + H+ in the cytosol. 2-isopropylmalate synthase (EC 2.3.3.13), encoded by WP_024026368.1.
- 2-Isopropylmaleate + H2O <-> 3-Carboxy-3-hydroxy-4-methylpentanoate in the cytosol. 2-isopropylmalate hydratase (EC 4.2.1.33), encoded by WP_024026365.1 and WP_024026366.1.
- H2O + NAD+ + L-Valine <-> 3-Methyl-2-oxobutanoate + H+ + NADH + Ammonium in the cytosol. Valine dehydrogenase (EC 1.4.1.23, 1.4.1.9), encoded by WP_024030461.1.
- 2-Oxoglutarate + L-Valine <-> 3-Methyl-2-oxobutanoate + L-Glutamate in the cytosol. Valine transaminase (EC 2.6.1.6), encoded by WP_047771565.1 or WP_047771624.1.
- 2-Oxoglutarate + L-Isoleucine <-> (S)-3-Methyl-2-oxopentanoate + L-Glutamate in the cytosol. Isoleucine transaminase (EC 2.6.1.42), encoded by WP_047771565.1 or WP_047771624.1.
- 2-Oxoglutarate + L-Leucine <-> 4-Methyl-2-oxopentanoate + L-Glutamate in the cytosol. Leucine transaminase (EC 2.6.1.67), encoded by WP_047771565.1 or WP_047771624.1.
- H2O + L-Leucine + NAD+ <-> 4-Methyl-2-oxopentanoate + H+ + NADH + Ammonium in the cytosol. L leucine dehydrogenase (EC 1.4.1.9), encoded by WP_024030461.1.
- 3-Carboxy-2-hydroxy-4-methylpentanoate + NAD+ -> 3-Carboxy-4-methyl-2-oxopentanoate + H+ + NADH in the cytosol. 3-isopropylmalate dehydrogenase (EC 1.1.1.85), encoded by WP_024026367.1.
- 3-Carboxy-4-methyl-2-oxopentanoate + H+ -> 4-Methyl-2-oxopentanoate + CO2 in the cytosol. 2-Oxo-4-methyl-3-carboxypentanoate decarboxylation (EC 1.1.1.85), spontaneous (no gene).
- 3-Carboxy-2-hydroxy-4-methylpentanoate <-> 2-Isopropylmaleate + H2O in the cytosol. 3-isopropylmalate dehydratase (EC 4.2.1.33), encoded by WP_024026365.1 and WP_024026366.1.
- L-Threonine -> 2-Oxobutanoate + Ammonium in the cytosol. L-threonine deaminase (EC 4.3.1.19), encoded by WP_024028981.1.
- 2-Oxobutanoate + H+ + Pyruvate -> (S)-2-Aceto-2-hydroxybutanoate + CO2 in the cytosol. 2-aceto-2-hydroxybutanoate synthase (EC 2.2.1.6), encoded by WP_024026370.1 and WP_024026371.1.
- (S)-2-Aceto-2-hydroxybutanoate + H+ + NADPH <-> (R)-2,3-Dihydroxy-3-methylpentanoate + NADP+ in the cytosol. Ketol-acid reductoisomerase (2-Acetolactate) (EC 1.1.1.86), encoded by WP_024026369.1.
- (R)-2,3-Dihydroxy-3-methylpentanoate -> (S)-3-Methyl-2-oxopentanoate + H2O in the cytosol. Dihydroxy-acid dehydratase (2,3-dihydroxy-3-methylpentanoate) (EC 4.2.1.9), encoded by WP_024026372.1 or WP_024029201.1.